UMP biosynthesis via de novo pathway in Branchiostoma lanceolatum

Class: Pyrimidine metabolism. Proteins placed by automatic annotation (unreviewed entries).

Sub-pathway: (S)-dihydroorotate from bicarbonate
Step 2 of 3: aspartate carbamoyltransferase (EC 2.1.3.2). Genes: CAD (BLAG_LOCUS13308, A0A8J9ZFC1)
  carbamoyl phosphate + L-aspartate = N-carbamoyl-L-aspartate + phosphate + H(+) [RHEA:20013]

Sub-pathway: orotate from (S)-dihydroorotate (quinone route)
Step 1 of 1: dihydroorotate dehydrogenase (quinone) (EC 1.3.5.2). Genes: Hypp4220 (BLAG_LOCUS22201, A0A8K0A7G0)
  (S)-dihydroorotate + a quinone = orotate + a quinol [RHEA:30187]

Sub-pathway: UMP from orotate
Step 2 of 2: orotidine-5'-phosphate decarboxylase (EC 4.1.1.23); orotate phosphoribosyltransferase (EC 2.4.2.10). Genes: UMPS (BLAG_LOCUS14643, A0A8K0EP14)
  orotidine 5'-phosphate + H(+) = UMP + CO2 [RHEA:11596]
  orotidine 5'-phosphate + diphosphate = orotate + 5-phospho-alpha-D-ribose 1-diphosphate [RHEA:10380]
